Protoheme biosynthesis in Solidesulfovibrio carbinoliphilus subsp. oakridgensis

Class: Porphyrin-containing compound metabolism. Proteins placed by automatic annotation (unreviewed entries).

Member: siroheme decarboxylase (EC 4.1.1.111). Genes: DFW101_2456 (G7Q6X7), DFW101_1678 (G7Q7Z2)
  siroheme + 2 H(+) = 12,18-didecarboxysiroheme + 2 CO2 [RHEA:19093]
